3-deoxy-D-manno-octulosonate biosynthesis in Gluconacetobacter liquefaciens

Class: Carbohydrate biosynthesis. Proteins placed by automatic annotation (unreviewed entries).

Sub-pathway: 3-deoxy-D-manno-octulosonate from D-ribulose 5-phosphate
Step 2 of 3: 3-deoxy-8-phosphooctulonate synthase (EC 2.5.1.55). Genes: kdsA (C7453_10983, A0A370FYM6)
  D-arabinose 5-phosphate + phosphoenolpyruvate + H2O = 3-deoxy-alpha-D-manno-2-octulosonate-8-phosphate + phosphate [RHEA:14053]
